Organism: Salmonella enterica subsp. arizonae. Proteins placed by automatic annotation (unreviewed entries).

Sub-pathway: CMP-3-deoxy-D-manno-octulosonate from 3-deoxy-D-manno-octulosonate and CTP
Step 1 of 1: 3-deoxy-manno-octulosonate cytidylyltransferase (EC 2.7.7.38). Genes: kdsB (NCTC7307_03574, A0A2X4THH2)
  3-deoxy-alpha-D-manno-oct-2-ulosonate + CTP = CMP-3-deoxy-beta-D-manno-octulosonate + diphosphate [RHEA:23448]

Pathway: CMP-3-deoxy-D-manno-octulosonate biosynthesis (nucleotide-sugar biosynthesis) in Salmonella enterica subsp. arizonae.
